Organism: Homo sapiens

Components:
- DSC2 (Desmocollin-2, UniProt Q02487)
- PTK7 (Inactive tyrosine-protein kinase 7, UniProt Q13308)
- CANT1 (Soluble calcium-activated nucleotidase 1, UniProt Q8WVQ1)
- CELSR1 (Cadherin EGF LAG seven-pass G-type receptor 1, UniProt Q9NYQ6)

hu.MAP: huMAP3_11031.1
Evidence: machine learning method evidence used in automatic assertion (ECO:0008004)

Complex: Predicted complex CANT1-CELSR1-DSC2-PTK7
Complex Portal accession: CPX-16796